Menaquinone biosynthesis in Xanthomarina spongicola

Class: Quinol/quinone metabolism. Proteins placed by automatic annotation (unreviewed entries).

Sub-pathway: menaquinol from 1,4-dihydroxy-2-naphthoate
Step 1 of 2: 1,4-dihydroxy-2-naphthoate polyprenyltransferase (EC 2.5.1.74). Genes: menA (LX78_01085, A0A316DP61)
  an all-trans-polyprenyl diphosphate + 1,4-dihydroxy-2-naphthoate + H(+) = a 2-demethylmenaquinol + CO2 + diphosphate [RHEA:26478]
Step 2 of 2: demethylmenaquinone methyltransferase (EC 2.1.1.163). Genes: menG (LX78_01630, A0A316E8C9)
  a 2-demethylmenaquinol + S-adenosyl-L-methionine = a menaquinol + S-adenosyl-L-homocysteine + H(+) [RHEA:42640]

Not placed at a step:
Member: 2-succinyl-5-enolpyruvyl-6-hydroxy-3-cyclohexene-1-carboxylic-acid synthase (EC 2.2.1.9). Genes: menD (LX78_01082, A0A316DQ91)
  isochorismate + 2-oxoglutarate + H(+) = 5-enolpyruvoyl-6-hydroxy-2-succinyl-cyclohex-3-ene-1-carboxylate + CO2 [RHEA:25593]
Member: 1,4-dihydroxy-2-naphthoyl-CoA synthase (EC 4.1.3.36). Genes: menB (LX78_01084, A0A316DNY0)
  2-succinylbenzoyl-CoA + H(+) = 1,4-dihydroxy-2-naphthoyl-CoA + H2O [RHEA:26562]
